One subsystem of Vibrio_splendidus_S51_bc46_testmultiplegenomes (TheMEMOLab/SalmonMicrobialGenomeAtlas_SMGA), a genome-scale metabolic model of Vibrio splendidus: 11 reactions and 17 genes.

1. glutamate racemase, EC 5.1.1.3
   D-Glutamate <=> L-glutamate  (cytosol)
   Genes: Vibrio_splendidus_S51_bc46__testmultiplegenomes.RAST.CDS.3027

2. 4-aminobutyrate transaminase
   4-Aminobutanoate + 2-Oxoglutarate <=> L-glutamate + Succinic semialdehyde  (cytosol)
   Genes: Vibrio_splendidus_S51_bc46__testmultiplegenomes.RAST.CDS.3372

3. L-Alanine Transaminase, EC 2.6.1.2
   2-Oxoglutarate + L-alanine <=> L-glutamate + Pyruvate  (cytosol)
   Genes: Vibrio_splendidus_S51_bc46__testmultiplegenomes.RAST.CDS.897

4. Glutamine Synthetase, EC 6.3.1.2
   ATP + L-glutamate + Ammonium => ADP + L-glutamine + proton + hydrogenphosphate  (cytosol)
   Genes: Vibrio_splendidus_S51_bc46__testmultiplegenomes.RAST.CDS.85

5. glutaminase, EC 1.4.1.13, 1.4.7.1, 3.5.1.2
   L-glutamine + Water => L-glutamate + Ammonium  (cytosol)
   Genes: Vibrio_splendidus_S51_bc46__testmultiplegenomes.RAST.CDS.2741 or Vibrio_splendidus_S51_bc46__testmultiplegenomes.RAST.CDS.482 or Vibrio_splendidus_S51_bc46__testmultiplegenomes.RAST.CDS.481

6. Glutamate Decarboxylase, EC 4.1.1.15
   L-glutamate + proton => 4-Aminobutanoate + Carbon dioxide  (cytosol)
   Genes: Vibrio_splendidus_S51_bc46__testmultiplegenomes.RAST.CDS.1218

7. glutamate dehydrogenase (NAD), EC 1.4.1.2, 1.4.1.3, 1.4.1.4
   L-glutamate + Water + Nicotinamide adenine dinucleotide => 2-Oxoglutarate + proton + Nicotinamide adenine dinucleotide - reduced + Ammonium  (cytosol)
   Genes: Vibrio_splendidus_S51_bc46__testmultiplegenomes.RAST.CDS.1697

8. glutamate dehydrogenase (NADP), EC 1.4.1.13, 1.4.1.3, 1.4.1.4
   L-glutamate + Water + Nicotinamide adenine dinucleotide phosphate <=> 2-Oxoglutarate + proton + Nicotinamide adenine dinucleotide phosphate - reduced + Ammonium  (cytosol)
   Genes: (Vibrio_splendidus_S51_bc46__testmultiplegenomes.RAST.CDS.948 or Vibrio_splendidus_S51_bc46__testmultiplegenomes.RAST.CDS.4090 or Vibrio_splendidus_S51_bc46__testmultiplegenomes.RAST.CDS.3102 or Vibrio_splendidus_S51_bc46__testmultiplegenomes.RAST.CDS.494 or Vibrio_splendidus_S51_bc46__testmultiplegenomes.RAST.CDS.492) or (Vibrio_splendidus_S51_bc46__testmultiplegenomes.RAST.CDS.493 or Vibrio_splendidus_S51_bc46__testmultiplegenomes.RAST.CDS.491)

9. L-Glutamate:NADP+ oxidoreductase (transaminating)
   2 L-glutamate + Nicotinamide adenine dinucleotide phosphate <=> 2-Oxoglutarate + L-glutamine + proton + Nicotinamide adenine dinucleotide phosphate - reduced  (cytosol)
   Genes: (Vibrio_splendidus_S51_bc46__testmultiplegenomes.RAST.CDS.4090 or Vibrio_splendidus_S51_bc46__testmultiplegenomes.RAST.CDS.948 or Vibrio_splendidus_S51_bc46__testmultiplegenomes.RAST.CDS.494 or Vibrio_splendidus_S51_bc46__testmultiplegenomes.RAST.CDS.492 or Vibrio_splendidus_S51_bc46__testmultiplegenomes.RAST.CDS.3102) and (Vibrio_splendidus_S51_bc46__testmultiplegenomes.RAST.CDS.493 or Vibrio_splendidus_S51_bc46__testmultiplegenomes.RAST.CDS.491)

10. (S)-1-pyrroline-5-carboxylate:NADP+ oxidoreductase
   1-Pyrroline-5-carboxylate + 2 Water + Nicotinamide adenine dinucleotide phosphate <=> L-glutamate + proton + Nicotinamide adenine dinucleotide phosphate - reduced  (cytosol)
   Genes: Vibrio_splendidus_S51_bc46__testmultiplegenomes.RAST.CDS.4199

11. 1-pyrroline-5-carboxylate dehydrogenase, EC 1.2.1.88, 1.5.1.12
   L-Glutamate 5-semialdehyde + Water + Nicotinamide adenine dinucleotide => L-glutamate + 2 proton + Nicotinamide adenine dinucleotide - reduced  (cytosol)
   Genes: Vibrio_splendidus_S51_bc46__testmultiplegenomes.RAST.CDS.4199

Genes: Vibrio_splendidus_S51_bc46__testmultiplegenomes.RAST.CDS.3372, Vibrio_splendidus_S51_bc46__testmultiplegenomes.RAST.CDS.897, Vibrio_splendidus_S51_bc46__testmultiplegenomes.RAST.CDS.85, Vibrio_splendidus_S51_bc46__testmultiplegenomes.RAST.CDS.1218, Vibrio_splendidus_S51_bc46__testmultiplegenomes.RAST.CDS.1697, Vibrio_splendidus_S51_bc46__testmultiplegenomes.RAST.CDS.948, Vibrio_splendidus_S51_bc46__testmultiplegenomes.RAST.CDS.4090, Vibrio_splendidus_S51_bc46__testmultiplegenomes.RAST.CDS.3102, Vibrio_splendidus_S51_bc46__testmultiplegenomes.RAST.CDS.494, Vibrio_splendidus_S51_bc46__testmultiplegenomes.RAST.CDS.492, Vibrio_splendidus_S51_bc46__testmultiplegenomes.RAST.CDS.493, Vibrio_splendidus_S51_bc46__testmultiplegenomes.RAST.CDS.491, Vibrio_splendidus_S51_bc46__testmultiplegenomes.RAST.CDS.2741, Vibrio_splendidus_S51_bc46__testmultiplegenomes.RAST.CDS.482, Vibrio_splendidus_S51_bc46__testmultiplegenomes.RAST.CDS.481, Vibrio_splendidus_S51_bc46__testmultiplegenomes.RAST.CDS.3027, Vibrio_splendidus_S51_bc46__testmultiplegenomes.RAST.CDS.4199

Subsystem: Glutamate metabolism